DNA replication in Arenibacter aquaticus

Class: Genetic information processing. Proteins placed by automatic annotation (unreviewed entries).

Member: ribonucleoside-diphosphate reductase (EC 1.17.4.1). Genes: EHW67_02910 (A0A3S0AGV2)
  a 2'-deoxyribonucleoside 5'-diphosphate + [thioredoxin]-disulfide + H2O = a ribonucleoside 5'-diphosphate + [thioredoxin]-dithiol [RHEA:23252]
Other members. Genes: EHW67_02915 (A0A3S0CNM9)
